Fatty acid biosynthesis in Mycobacterium tuberculosis variant bovis AF2122/97

Class: Lipid metabolism. Proteins placed by automatic annotation (unreviewed entries).

Member: mycobacterial beta-ketoacyl-[acyl carrier protein] synthase III (EC 2.3.1.301). Genes: fabH (BQ2027_MB0547C, A0A679LCF1)
  dodecanoyl-CoA + malonyl-[ACP] + H(+) = 3-oxotetradecanoyl-[ACP] + CO2 + CoA [RHEA:43640]
